# Solute transport > primary active transport > V-type ATPase complex > peripheral V1 subcomplex > subunit E

Organism: Elaeis guineensis
Source: MapMan bin assignment (PLAZA 5.0)

Genes assigned to this bin (4):
p5.00_sc00003_p0335, p5.00_sc00126_p0076, p5.00_sc00015_p0063, p5.00_sc00007_p0123

Identifier: 24.1.1.2.5
Parent bin: Solute transport > primary active transport > V-type ATPase complex > peripheral V1 subcomplex
